Pathway: Alanine, aspartate and glutamate metabolism - Vibrio aestuarianus 08_114_4T3
KEGG pathway vaes00250
Organism: Vibrio aestuarianus 08_114_4T3 (Prokaryotes > Bacteria > other Gammaproteobacteria > Vibrionales)
Derived from the reference map by orthology, which does not show that the pathway is active here.
Only part of this genome's gene assignments is listed here.
Class: Metabolism > Amino acid metabolism

[Reactions]
  L-Glutamate <=> Ammonia + 2-Oxoglutarate. L-Glutamate + NADP+ + H2O <=> 2-Oxoglutarate + Ammonia + NADPH + H+ (R00248, EC 1.4.1.13). Catalysed by glutamate synthase (NADPH) large chain: gltB (MCL31_09820).
  L-Glutamine + 2-Oxoglutarate => L-Glutamate. 2 L-Glutamate + NADP+ <=> L-Glutamine + 2-Oxoglutarate + NADPH + H+ (R00114, EC 1.4.1.13). Catalysed by glutamate synthase (NADPH) large chain: gltB.
  L-Glutamine => 5-Phosphoribosylamine. 5-Phosphoribosylamine + Diphosphate + L-Glutamate <=> L-Glutamine + 5-Phospho-alpha-D-ribose 1-diphosphate + H2O (R01072, EC 2.4.2.14). Catalysed by amidophosphoribosyltransferase: purF (MCL31_02475).
  (S)-1-Pyrroline-5-carboxylate <=> L-Glutamate. (S)-1-Pyrroline-5-carboxylate + NAD+ + 2 H2O <=> L-Glutamate + NADH + H+ (R00707, EC 1.2.1.88). Catalysed by RHH-type transcriptional regulator, proline utilization regulon repressor / proline dehydrogenase / delta 1-pyrroline-5-carboxylate dehydrogenase: putA (MCL31_16210).
  (S)-1-Pyrroline-5-carboxylate <=> L-Glutamate. (S)-1-Pyrroline-5-carboxylate + NADP+ + 2 H2O <=> L-Glutamate + NADPH + H+ (R00708, EC 1.2.1.88). Catalysed by RHH-type transcriptional regulator, proline utilization regulon repressor / proline dehydrogenase / delta 1-pyrroline-5-carboxylate dehydrogenase: putA.
  L-Asparagine => L-Aspartate. L-Asparagine + H2O <=> L-Aspartate + Ammonia (R00485, EC 3.5.1.1). Catalysed by L-asparaginase: ansA (MCL31_01980).
  L-Aspartate => Fumarate. L-Aspartate <=> Fumarate + Ammonia (R00490, EC 4.3.1.1). Catalysed by aspartate ammonia-lyase: aspA (MCL31_08205).
  L-Aspartate <=> L-Asparagine. ATP + L-Aspartate + L-Glutamine + H2O <=> AMP + Diphosphate + L-Asparagine + L-Glutamate (R00578, EC 6.3.5.4). Catalysed by asparagine synthase (glutamine-hydrolysing): asnB (MCL31_02535).
